One subsystem of KBase model GCF_000968055.1, a genome-scale metabolic model of Alteracholeplasma palmae J233: 7 reactions and 1 gene.
The model file names no subsystems; reactions are grouped by the subsystem or pathway that their identifiers have in BiGG, VMH, KEGG or MetaCyc, so a group may be only a fragment of its pathway.

1. acetyl-CoA:propanoyl-CoA 2-C-acetyltransferase, EC 2.3.1.16, 2.3.1.9
   Acetyl-CoA + Propionyl-CoA <=> CoA + 2-Methylacetoacetyl-CoA  (cytosol)
   Genes: BN854_RS06070
   KEGG R00927

2. (2S,3S)-3-hydroxy-2-methylbutanoyl-CoA:NAD+ oxidoreductase, EC 1.1.1.178, 1.1.1.35
   NADH + H+ + 2-Methylacetoacetyl-CoA => NAD + 2-methyl-3-hydroxy-butyryl-CoA  (cytosol)
   KEGG R04203

3. (2S,3S)-3-Hydroxy-2-methylbutanoyl-CoA hydro-liase, EC 4.2.1.17
   2-methyl-3-hydroxy-butyryl-CoA => H2O + Tiglyl-CoA  (cytosol)
   KEGG R04204

4. (S)-3-Hydroxy-3-methylglutaryl-CoA hydro-lyase (trans-3-methylglutaconyl-CoA-forming), EC 4.2.1.18
   HMG-CoA => H2O + 3-Methylglutaconyl-CoA  (cytosol)
   KEGG R02085

5. 3-Methylcrotonoyl-CoA:carbon-dioxide ligase (ADP-forming), EC 6.4.1.4
   ADP + Phosphate + H+ + 3-Methylglutaconyl-CoA => ATP + H2CO3 + Dimethylacryloyl-CoA  (cytosol)
   KEGG R04138

6. L-leucine:NAD+ oxidoreductase(deaminating), EC 1.4.1.9
   NADH + NH3 + H+ + 4MOP => H2O + NAD + L-Leucine  (cytosol)
   KEGG R01088

7. L-Valine:NAD+ oxidoreductase(deaminating), EC 1.4.1.-, 1.4.1.23, 1.4.1.9
   NADH + NH3 + H+ + 3-Methyl-2-oxobutanoate => H2O + NAD + L-Valine  (cytosol)
   KEGG R01434

Subsystem: Valine, leucine and isoleucine degradation